Inositol phosphate metabolism - Enterobacter ludwigii EcWSU1
KEGG pathway eec00562
Organism: Enterobacter ludwigii EcWSU1 (Prokaryotes > Bacteria > Enterobacteria > Enterobacter)
Derived from the reference map by orthology, which does not show that the pathway is active here.
Class: Metabolism > Carbohydrate metabolism

## Reactions
1D-myo-Inositol 3-phosphate => myo-Inositol. 1D-myo-Inositol 3-phosphate + H2O <=> myo-Inositol + Orthophosphate (R01187, EC 3.1.3.25). Catalysed by myo-inositol-1(or 4)-monophosphatase: suhB (EcWSU1_03351).
Inositol 1-phosphate => myo-Inositol. Inositol 1-phosphate + H2O <=> myo-Inositol + Orthophosphate (R01185, EC 3.1.3.25). Catalysed by myo-inositol-1(or 4)-monophosphatase: suhB.
myo-Inositol <=> 2,4,6/3,5-Pentahydroxycyclohexanone. myo-Inositol + NAD+ <=> 2,4,6/3,5-Pentahydroxycyclohexanone + NADH + H+ (R01183, EC 1.1.1.18). Catalysed by myo-inositol 2-dehydrogenase / D-chiro-inositol 1-dehydrogenase: idhA (EcWSU1_03315).
2,4,6/3,5-Pentahydroxycyclohexanone <=> 3D-3,5/4-Trihydroxycyclohexane-1,2-dione. 2,4,6/3,5-Pentahydroxycyclohexanone <=> 3D-3,5/4-Trihydroxycyclohexane-1,2-dione + H2O (R02782, EC 4.2.1.44). Catalysed by inosose dehydratase: mocC (EcWSU1_03309).
3D-3,5/4-Trihydroxycyclohexane-1,2-dione => 5-Deoxy-D-glucuronate. 3D-3,5/4-Trihydroxycyclohexane-1,2-dione + H2O <=> 5-Deoxy-D-glucuronate (R08603, EC 3.7.1.22). Catalysed by 3D-(3,5/4)-trihydroxycyclohexane-1,2-dione acylhydrolase (decyclizing): iolD (EcWSU1_03316).
5-Deoxy-D-glucuronate <=> 2-Deoxy-5-keto-D-gluconic acid (R08503, EC 5.3.1.30). Catalysed by 5-deoxy-glucuronate isomerase: iolB (EcWSU1_03308).
2-Deoxy-5-keto-D-gluconic acid => 2-Deoxy-5-keto-D-gluconic acid 6-phosphate. 2-Deoxy-5-keto-D-gluconic acid + ATP <=> 2-Deoxy-5-keto-D-gluconic acid 6-phosphate + ADP (R05661, EC 2.7.1.92). Catalysed by 5-dehydro-2-deoxygluconokinase: iolC (EcWSU1_03310).
3-Oxopropanoate => Acetyl-CoA. 3-Oxopropanoate + CoA + NAD+ <=> Acetyl-CoA + CO2 + NADH + H+ (R00705, EC 1.2.1.18, 1.2.1.27). Catalysed by malonate-semialdehyde dehydrogenase (acetylating) / methylmalonate-semialdehyde dehydrogenase: iolA1 (EcWSU1_03317).
3-Oxopropanoate => Acetyl-CoA. 3-Oxopropanoate + CoA + NADP+ <=> Acetyl-CoA + CO2 + NADPH + H+ (R00706, EC 1.2.1.18). Catalysed by malonate-semialdehyde dehydrogenase (acetylating) / methylmalonate-semialdehyde dehydrogenase: iolA1.
Glycerone phosphate => D-Glyceraldehyde 3-phosphate. D-Glyceraldehyde 3-phosphate <=> Glycerone phosphate (R01015, EC 5.3.1.1). Catalysed by triosephosphate isomerase (TIM): tpiA (EcWSU1_04442).
myo-Inositol 4-phosphate => myo-Inositol. myo-Inositol 4-phosphate + H2O <=> myo-Inositol + Orthophosphate (R01186, EC 3.1.3.25). Catalysed by myo-inositol-1(or 4)-monophosphatase: suhB.
1D-chiro-Inositol <=> 1-Keto-D-chiro-inositol. 1D-chiro-Inositol + NAD+ <=> 1-Keto-D-chiro-inositol + NADH + H+ (R09951, EC 1.1.1.369). Catalysed by myo-inositol 2-dehydrogenase / D-chiro-inositol 1-dehydrogenase: idhA.
